Methionine and cysteine metabolism in Acinetobacter sp WC 141
Subsystem of AGORA2 Acinetobacter sp WC 141, a genome-scale metabolic model of Acinetobacter sp WC 141, version 2.01. It holds 21 reactions and 23 genes.

- Acetyl-CoA + L-homoserine <-> O-Acetyl-L-homoserine + CoA in the cytosol. homoserine O-trans-acetylase (EC 2.3.1.31), encoded by 903915.3.3354.peg.
- O-Acetyl-L-homoserine + Hydrogen sulfide -> Acetate + H+ + L-homocysteine in the cytosol. O-acetylhomoserine (thiol)-lyase (EC 2.5.1.49), encoded by 903915.3.2608.peg or 903915.3.310.peg.
- O-Acetyl-L-homoserine + Reduced thioredoxin + thiosulfate(2-) <-> Acetate + H+ + L-homocysteine + Sulfite + Oxidized thioredoxin in the cytosol. O-Acetyl-L-homoserine acetate-lyase (EC 2.5.1.49), encoded by ACINWC141_RS01575 or ACINWC141_RS13250.
- O-Acetyl-L-serine + Reduced thioredoxin + thiosulfate(2-) <-> Acetate + L-cysteine + H+ + Sulfite + Oxidized thioredoxin in the cytosol. cysteine synthase (Thiosulfate) (EC 2.5.1.47), encoded by ACINWC141_RS14150.
- L-cysteine + H2O -> Hydrogen sulfide + Ammonium + Pyruvate in the cytosol. Cysteine Desulfhydrase (EC 4.4.1.1), encoded by ACINWC141_RS03565.
- O-Acetyl-L-serine + Hydrogen sulfide -> Acetate + L-cysteine + H+ in the cytosol. cysteine synthase (EC 2.5.1.47), encoded by 903915.3.1938_7.peg or 903915.3.2779_5.peg.
- Hydrogen sulfide + O-Succinyl-L-homoserine -> H+ + L-homocysteine + Succinate in the cytosol. O-succinylhomoserine lyase (H2S), irreversible (EC 4.2.99.9), encoded by ACINWC141_RS13250 or ACINWC141_RS01575.
- S-Adenosyl-L-homocysteine + H2O <-> Adenosine + L-homocysteine in the cytosol. Adenosylhomocysteinase (EC 3.3.1.1), encoded by ACINWC141_RS07915.
- L-homocysteine + L-serine -> L-cystathionine + H2O in the cytosol. Cystathionine Beta-Synthase (EC 4.2.1.22), encoded by 903915.3.1938_7.peg or 903915.3.2779_5.peg.
- L-cystathionine + H2O -> L-homocysteine + Ammonium + Pyruvate in the cytosol. cystathionine b-lyase (EC 4.4.1.8), encoded by 903915.3.701_18.peg.
- S-Adenosyl-L-methionine + L-homocysteine -> S-Adenosyl-L-homocysteine + H+ + L-methionine in the cytosol. homocysteine S-methyltransferase (EC 2.1.1.10), encoded by 903915.3.5.peg.
- 5 Methyltetrahydropteroyltri L glutamate + S-Adenosyl-L-homocysteine + H+ <-> S-Adenosyl-L-methionine + Tetrahydropteroyltri L glutamate in the cytosol. Methyltransferase (EC 2.1.1.-), encoded by ACINWC141_RS09615.
- S-Adenosyl-L-homocysteine + H2O <-> Adenine + S-Ribosyl-L-homocysteine in the cytosol. S-adenosylhomocysteine nucleosidase reversible (EC 3.2.2.9), encoded by ACINWC141_RS01875 and ACINWC141_RS01875.
- ATP + H2O + L-methionine -> S-Adenosyl-L-methionine + phosphate + Diphosphate in the cytosol. Methionine Adenosyltransferase (EC 2.5.1.6), encoded by ACINWC141_RS05000.
- L-Methionine Sulfoxide + Reduced thioredoxin <-> H2O + L-methionine + Oxidized thioredoxin in the cytosol. L-methionine-S-oxide reductase, reversible (EC 1.8.4.13, 1.8.4.14), encoded by ACINWC141_RS16940.
- L-homocysteine + S-Methyl-L-methionine -> H+ + 2 L-methionine in the cytosol. Homocysteine Methyltransferase (EC 2.1.1.10), encoded by ACINWC141_RS00025.
- 5-Methyltetrahydrofolate + L-homocysteine -> H+ + L-methionine + 5,6,7,8-Tetrahydrofolate in the cytosol. Methionine Synthase (EC 2.1.1.13), encoded by 903915.3.52.peg.
- 5 Methyltetrahydropteroyltri L glutamate + L-homocysteine -> L-methionine + Tetrahydropteroyltri L glutamate in the cytosol. 5 methyltetrahydropteroyltriglutamate homocysteine S methyltransferase (EC 2.1.1.14), encoded by 903915.3.1890_18.peg.
- Phosphoadenosine phosphosulfate + Reduced thioredoxin -> 2 H+ + adenosine 3,5-bismonophosphate(4-) + Sulfite + Oxidized thioredoxin in the cytosol. RE3009C, encoded by ACINWC141_RS06570 and ACINWC141_RS06570.
- Acetyl-CoA + L-serine -> O-Acetyl-L-serine + CoA in the cytosol. Serine acetyltransferase (EC 2.3.1.30), encoded by 903915.3.812_1.peg or 903915.3.864_1.peg.
- L-serine -> Ammonium + Pyruvate in the cytosol. L-Serine Ammonia-Lyase Ec:4.3.1.17, encoded by ACINWC141_RS10740 and ACINWC141_RS10740.